Organism: Actinomadura rudentiformis. Proteins placed by automatic annotation (unreviewed entries).

Member: phosphate acyltransferase (EC 2.3.1.274). Genes: plsX (F8566_39165, A0A6H9YKM8)
  a fatty acyl-[ACP] + phosphate = an acyl phosphate + holo-[ACP] [RHEA:42292]
Other members. Genes: F8566_47980 (A0A6H9YKB3), pgsA (F8566_27470, A0A6H9YLZ3)

Pathway: phospholipid metabolism (lipid metabolism) in Actinomadura rudentiformis.
